RNA > regulation of transcription > TCP transcription factor family
Eucalyptus grandis, MapMan bin assignment (MapMan 3, Phytozome 201)

Identifier: 27.3.29
Parent bin: RNA > regulation of transcription

Genes assigned to this bin (16):
- LOC104434364 (transcription factor TCP5)
- LOC104448513 (transcription factor TCP4)
- EUGRSUZ_B03529
- LOC104455713 (transcription factor TCP12)
- LOC104415568 (uncharacterized LOC104415568)
- LOC104426101 (transcription factor CYCLOIDEA)
- LOC104419552 (transcription factor TCP14)
- LOC104424977 (transcription factor TCP4)
- LOC104451931 (transcription factor TCP22)
- LOC104419427 (transcription factor TCP17)
- LOC104435593 (transcription factor TCP11)
- LOC104426023 (transcription factor TCP5)
- LOC104435647 (transcription factor TCP15)
- LOC104421453 (transcription factor TB1)
- LOC104442217 (transcription factor TCP9)
- EUGRSUZ_J01466
